One subsystem of EMBL GEMs Meiothermus cerbereus DSM 11376, a genome-scale metabolic model of Meiothermus cerbereus DSM 11376: 18 reactions and 7 genes.
The model file names no subsystems; reactions are grouped by the subsystem or pathway that their identifiers have in BiGG, VMH, KEGG or MetaCyc, so a group may be only a fragment of its pathway.

1. Murein L,D-endopeptidase (murein5px3p) (periplasm)
   H2O + Two disacharide linked murein units, pentapeptide corsslinked tripeptide (A2pm->A2pm) (middle of chain) → Two linked disacharide pentapeptide and tripeptide murein units (uncrosslinked, middle of chain)  (periplasm)
   Genes: WP_027875926.1 or WP_027876554.1 or WP_051529296.1

2. Murein lytic transglycosylase (murein4p3p) (periplasm)
   Two linked disacharide tetrapeptide and tripeptide murein units (uncrosslinked, middle of chain) → N-Acetyl-D-glucosamine(anhydrous)N-Acetylmuramyl-tripeptide + N-Acetyl-D-glucosamine(anhydrous)N-Acetylmuramyl-tetrapeptide  (periplasm)

3. GlcNAc-anhMurNAc tripeptide transport in via proton symport (periplasm)
   N-Acetyl-D-glucosamine(anhydrous)N-Acetylmuramyl-tripeptide [periplasm] + H+ [periplasm] → N-Acetyl-D-glucosamine(anhydrous)N-Acetylmuramyl-tripeptide [cytosol] + H+ [cytosol]

4. N-Acetyl-D-glucosamine(anhydrous)N-Acetylmuramyl-tripeptide amidase
   N-Acetyl-D-glucosamine(anhydrous)N-Acetylmuramyl-tripeptide + H2O → L-alanine-D-glutamate-meso-2,6-diaminoheptanedioate + N-Acetyl-D-glucosamine(anhydrous)N-Acetylmuramic acid  (cytosol)
   Genes: WP_027876116.1 or WP_027876390.1

5. L-alanyl-gamma-D-glutamyl-meso-diaminopimelate hydrolase
   L-alanine-D-glutamate-meso-2,6-diaminoheptanedioate + H2O → Meso-2,6-Diaminoheptanedioate + L-alanine-D-glutamate  (cytosol)

6. L-alanyl-gamma-glutamate epimerase, EC 5.1.1.20
   L-alanine-D-glutamate ⇌ L-alanine-L-glutamate  (cytosol)
   Genes: WP_027876066.1

7. L-alanyl-gamma-L-glutamate peptidase, EC 3.4.13.18
   L-alanine-L-glutamate + H2O → L-Alanine + L-Glutamate  (cytosol)

8. UDP-N-acetylmuramate:L-alanyl-gamma-D-glutamyl-meso-diaminopimelate ligase
   L-alanine-D-glutamate-meso-2,6-diaminoheptanedioate + ATP + UDP-N-acetylmuramate → ADP + H+ + Phosphate + UDP-N-acetylmuramoyl-L-alanyl-D-gamma-glutamyl-meso-2,6-diaminopimelate  (cytosol)

9. N-Acetyl-D-glucosamine(anhydrous)N-Acetylmuramyl beta -1,4-N-acetylglucosaminidase
   N-Acetyl-D-glucosamine(anhydrous)N-Acetylmuramic acid + H2O → N-Acetyl-D-glucosamine + 1,6-anhydrous-N-Acetylmuramate  (cytosol)
   Genes: WP_027876686.1

10. N-acetylglucosamine kinase, EC 2.7.1.59
   N-Acetyl-D-glucosamine + ATP → N-Acetyl-D-glucosamine 6-phosphate + ADP + H+  (cytosol)

11. 1,6-anhydrous-N-Acetylmuramate kinase
   1,6-anhydrous-N-Acetylmuramate + ATP + H2O → N-acetylmuramate 6-phosphate + ADP + H+  (cytosol)

12. N-Acetyl-D-glucosamine(anhydrous)N-Acetylmuramyl-tripeptide beta -1,4-N-acetylglucosaminidase
   N-Acetyl-D-glucosamine(anhydrous)N-Acetylmuramyl-tripeptide + H2O → N-Acetyl-D-glucosamine + 1,6-anhydrous-N-Acetylmuramyl-tripeptide  (cytosol)
   Genes: WP_027876686.1

13. Anhydrous-N-Acetylmuramyl-tripeptide amidase
   1,6-anhydrous-N-Acetylmuramyl-tripeptide + H2O → L-alanine-D-glutamate-meso-2,6-diaminoheptanedioate + 1,6-anhydrous-N-Acetylmuramate  (cytosol)
   Genes: WP_027876116.1 or WP_027876390.1

14. GlcNAc-anhMurNAc tetrapeptide transport in via proton symport (periplasm)
   N-Acetyl-D-glucosamine(anhydrous)N-Acetylmuramyl-tetrapeptide [periplasm] + H+ [periplasm] → N-Acetyl-D-glucosamine(anhydrous)N-Acetylmuramyl-tetrapeptide [cytosol] + H+ [cytosol]

15. N-Acetyl-D-glucosamine(anhydrous)N-Acetylmuramyl-tetrapeptide amidase
   N-Acetyl-D-glucosamine(anhydrous)N-Acetylmuramyl-tetrapeptide + H2O → L-alanine-D-glutamate-meso-2,6-diaminoheptanedioate-D-alanine + N-Acetyl-D-glucosamine(anhydrous)N-Acetylmuramic acid  (cytosol)
   Genes: WP_027876116.1 or WP_027876390.1

16. Tetrapeptide L,D-carboxypeptidase
   L-alanine-D-glutamate-meso-2,6-diaminoheptanedioate-D-alanine + H2O → L-alanine-D-glutamate-meso-2,6-diaminoheptanedioate + D-Alanine  (cytosol)

17. N-Acetyl-D-glucosamine(anhydrous)N-Acetylmuramyl-tetrapeptide beta -1,4-N-acetylglucosaminidase
   N-Acetyl-D-glucosamine(anhydrous)N-Acetylmuramyl-tetrapeptide + H2O → N-Acetyl-D-glucosamine + 1,6-anhydrous-N-Acetylmuramyl-tetrapeptide  (cytosol)
   Genes: WP_027876686.1

18. Anhydrous-N-Acetylmuramyl-tetrapeptide amidase
   1,6-anhydrous-N-Acetylmuramyl-tetrapeptide + H2O → L-alanine-D-glutamate-meso-2,6-diaminoheptanedioate-D-alanine + 1,6-anhydrous-N-Acetylmuramate  (cytosol)
   Genes: WP_027876116.1 or WP_027876390.1

Subsystem: Murein Recycling